Coenzyme metabolism > iron-sulfur cluster assembly machinery > mitochondrial ISC system > assembly phase > adrenodoxin
Zostera marina, MapMan bin assignment (PLAZA 5.0)

Identifier: 7.11.2.1.5
Parent bin: Coenzyme metabolism > iron-sulfur cluster assembly machinery > mitochondrial ISC system > assembly phase

Genes assigned to this bin (2):
- Zosma01g18600
- Zosma04g19310
